EMBL GEMs Pseudomonas pachastrellae JCM 12285: TCA cycle
Organism: Pseudomonas pachastrellae JCM 12285
3 reactions and 4 genes.
The model file names no subsystems; reactions are grouped by the subsystem or pathway that their identifiers have in BiGG, VMH, KEGG or MetaCyc, so a group may be only a fragment of its pathway.

reaction | equation | compartment | EC | gene rule | PMID
Pyruvate carboxylase | ATP + Bicarbonate + Pyruvate => ADP + H+ + Oxaloacetate + Phosphate | cytosol | 6.4.1.1 | BM116_RS17605 or BM116_RS02800 | -
Pyruvate dehydrogenase (dihydrolipoamide dehydrogenase) reversible | NAD+ + Dihydrolipoamide => H+ + NADH + Lipoamide | cytosol | 1.8.1.4 | lpdA | -
Oxoglutarate dehydrogenase (lipoamide) | 2-Oxoglutarate + H+ + Lipoamide <=> CO2 + S Succinyldihydrolipoamide | cytosol | 1.2.4.2 | BM116_RS18005 | -

Genes: BM116_RS18005, BM116_RS17605, BM116_RS02800, lpdA